Molybdopterin biosynthesis in Acidihalobacter aeolianus

Class: Cofactor biosynthesis. Proteins placed by automatic annotation (unreviewed entries).

Member: molybdopterin synthase (EC 2.8.1.12). Genes: BJI67_00290 (A0A1D8KBI8)
  2 [molybdopterin-synthase sulfur-carrier protein]-C-terminal-Gly-aminoethanethioate + cyclic pyranopterin phosphate + H2O = molybdopterin + 2 [molybdopterin-synthase sulfur-carrier protein]-C-terminal Gly-Gly + 2 H(+) [RHEA:26333]
Member: molybdopterin molybdotransferase (EC 2.10.1.1). Genes: BJI67_04770 (A0A1D8K6B8), BJI67_09415 (A0A1D8K8H2)
  adenylyl-molybdopterin + molybdate = Mo-molybdopterin + AMP + H(+) [RHEA:35047]
Member: GTP 3',8-cyclase (EC 4.1.99.22). Genes: moaA (BJI67_02835, A0A1D8K5B8)
  GTP + AH2 + S-adenosyl-L-methionine = (8S)-3',8-cyclo-7,8-dihydroguanosine 5'-triphosphate + 5'-deoxyadenosine + L-methionine + A + H(+) [RHEA:49576]
Member: cyclic pyranopterin monophosphate synthase (EC 4.6.1.17). Genes: moaC (BJI67_00300, A0A1D8K413)
  (8S)-3',8-cyclo-7,8-dihydroguanosine 5'-triphosphate = cyclic pyranopterin phosphate + diphosphate [RHEA:49580]
Other members. Genes: BJI67_00295 (A0A1D8K458), BJI67_09205 (A0A1D8K8C6)
